Pathway: Fatty acid degradation - Pectobacterium quasiaquaticum
KEGG pathway pqu00071
Organism: Pectobacterium quasiaquaticum (Prokaryotes > Bacteria > Enterobacteria > Pectobacterium)
Derived from the reference map by orthology, which does not show that the pathway is active here.
Class: Metabolism > Lipid metabolism

## beta-Oxidation (module M00087, complete in this genome)
1) Palmitoyl-CoA => trans-Hexadec-2-enoyl-CoA. Palmitoyl-CoA + FAD <=> trans-Hexadec-2-enoyl-CoA + FADH2 (R01279, EC 1.3.99.-). Catalysed by acyl-CoA dehydrogenase: fadE (IG609_004330).
2) trans-Hexadec-2-enoyl-CoA <=> (S)-3-Hydroxyhexadecanoyl-CoA. (S)-3-Hydroxyhexadecanoyl-CoA <=> trans-Hexadec-2-enoyl-CoA + H2O (R04738, EC 4.2.1.17). Catalysed by 3-hydroxyacyl-CoA dehydrogenase / enoyl-CoA hydratase / 3-hydroxybutyryl-CoA epimerase: fadJ (IG609_006330); 3-hydroxyacyl-CoA dehydrogenase / enoyl-CoA hydratase / 3-hydroxybutyryl-CoA epimerase / enoyl-CoA isomerase: fadB (IG609_000925).
3) (S)-3-Hydroxyhexadecanoyl-CoA <=> 3-Oxopalmitoyl-CoA. (S)-3-Hydroxyhexadecanoyl-CoA + NAD+ <=> 3-Oxopalmitoyl-CoA + NADH + H+ (R04737, EC 1.1.1.35). Catalysed by 3-hydroxyacyl-CoA dehydrogenase / enoyl-CoA hydratase / 3-hydroxybutyryl-CoA epimerase: fadJ; 3-hydroxyacyl-CoA dehydrogenase / enoyl-CoA hydratase / 3-hydroxybutyryl-CoA epimerase / enoyl-CoA isomerase: fadB.
4) 3-Oxopalmitoyl-CoA <=> Tetradecanoyl-CoA + Acetyl-CoA. Tetradecanoyl-CoA + Acetyl-CoA <=> CoA + 3-Oxopalmitoyl-CoA (R03991, EC 2.3.1.16). Catalysed by acetyl-CoA acyltransferase: fadA (IG609_000920), fadI (IG609_006325).
5) Tetradecanoyl-CoA => trans-Tetradec-2-enoyl-CoA. Tetradecanoyl-CoA + FAD <=> trans-Tetradec-2-enoyl-CoA + FADH2 (R03990, EC 1.3.99.-). Catalysed by acyl-CoA dehydrogenase: fadE.
6) trans-Tetradec-2-enoyl-CoA <=> (S)-3-Hydroxytetradecanoyl-CoA. (S)-3-Hydroxytetradecanoyl-CoA <=> trans-Tetradec-2-enoyl-CoA + H2O (R04740, EC 4.2.1.17). Catalysed by 3-hydroxyacyl-CoA dehydrogenase / enoyl-CoA hydratase / 3-hydroxybutyryl-CoA epimerase: fadJ; 3-hydroxyacyl-CoA dehydrogenase / enoyl-CoA hydratase / 3-hydroxybutyryl-CoA epimerase / enoyl-CoA isomerase: fadB.
7) (S)-3-Hydroxytetradecanoyl-CoA <=> 3-Oxotetradecanoyl-CoA. (S)-3-Hydroxytetradecanoyl-CoA + NAD+ <=> 3-Oxotetradecanoyl-CoA + NADH (R04739, EC 1.1.1.35). Catalysed by 3-hydroxyacyl-CoA dehydrogenase / enoyl-CoA hydratase / 3-hydroxybutyryl-CoA epimerase: fadJ; 3-hydroxyacyl-CoA dehydrogenase / enoyl-CoA hydratase / 3-hydroxybutyryl-CoA epimerase / enoyl-CoA isomerase: fadB.
8) 3-Oxotetradecanoyl-CoA <=> Lauroyl-CoA + Acetyl-CoA. Lauroyl-CoA + Acetyl-CoA <=> CoA + 3-Oxotetradecanoyl-CoA (R03858, EC 2.3.1.16). Catalysed by acetyl-CoA acyltransferase: fadA, fadI.
9) Lauroyl-CoA => 2-trans-Dodecenoyl-CoA. Lauroyl-CoA + FAD <=> 2-trans-Dodecenoyl-CoA + FADH2 (R03857, EC 1.3.99.-). Catalysed by acyl-CoA dehydrogenase: fadE.
10) 2-trans-Dodecenoyl-CoA <=> (S)-3-Hydroxydodecanoyl-CoA. (S)-3-Hydroxydodecanoyl-CoA <=> 2-trans-Dodecenoyl-CoA + H2O (R04170, EC 4.2.1.17). Catalysed by 3-hydroxyacyl-CoA dehydrogenase / enoyl-CoA hydratase / 3-hydroxybutyryl-CoA epimerase: fadJ; 3-hydroxyacyl-CoA dehydrogenase / enoyl-CoA hydratase / 3-hydroxybutyryl-CoA epimerase / enoyl-CoA isomerase: fadB.
11) (S)-3-Hydroxydodecanoyl-CoA <=> 3-Oxododecanoyl-CoA. (S)-3-Hydroxydodecanoyl-CoA + NAD+ <=> 3-Oxododecanoyl-CoA + NADH + H+ (R04741, EC 1.1.1.35). Catalysed by 3-hydroxyacyl-CoA dehydrogenase / enoyl-CoA hydratase / 3-hydroxybutyryl-CoA epimerase: fadJ; 3-hydroxyacyl-CoA dehydrogenase / enoyl-CoA hydratase / 3-hydroxybutyryl-CoA epimerase / enoyl-CoA isomerase: fadB.
12) 3-Oxododecanoyl-CoA <=> Decanoyl-CoA + Acetyl-CoA. Decanoyl-CoA + Acetyl-CoA <=> CoA + 3-Oxododecanoyl-CoA (R04742, EC 2.3.1.16). Catalysed by acetyl-CoA acyltransferase: fadA, fadI.
13) Decanoyl-CoA => trans-Dec-2-enoyl-CoA. Decanoyl-CoA + FAD <=> trans-Dec-2-enoyl-CoA + FADH2 (R04754, EC 1.3.99.-). Catalysed by acyl-CoA dehydrogenase: fadE.
14) trans-Dec-2-enoyl-CoA <=> (S)-Hydroxydecanoyl-CoA. (S)-Hydroxydecanoyl-CoA <=> trans-Dec-2-enoyl-CoA + H2O (R04744, EC 4.2.1.17). Catalysed by 3-hydroxyacyl-CoA dehydrogenase / enoyl-CoA hydratase / 3-hydroxybutyryl-CoA epimerase: fadJ; 3-hydroxyacyl-CoA dehydrogenase / enoyl-CoA hydratase / 3-hydroxybutyryl-CoA epimerase / enoyl-CoA isomerase: fadB.
15) (S)-Hydroxydecanoyl-CoA <=> 3-Oxodecanoyl-CoA. Reaction R04743. No gene is listed for this step.
16) 3-Oxodecanoyl-CoA <=> Octanoyl-CoA + Acetyl-CoA. Octanoyl-CoA + Acetyl-CoA <=> CoA + 3-Oxodecanoyl-CoA (R03778, EC 2.3.1.16). Catalysed by acetyl-CoA acyltransferase: fadA, fadI.
17) Octanoyl-CoA => trans-Oct-2-enoyl-CoA. Octanoyl-CoA + FAD <=> trans-Oct-2-enoyl-CoA + FADH2 (R03777, EC 1.3.99.-). Catalysed by acyl-CoA dehydrogenase: fadE.
18) trans-Oct-2-enoyl-CoA <=> (S)-3-Hydroxyoctanoyl-CoA. (S)-3-Hydroxyoctanoyl-CoA <=> trans-Oct-2-enoyl-CoA + H2O (R04746, EC 4.2.1.17). Catalysed by 3-hydroxyacyl-CoA dehydrogenase / enoyl-CoA hydratase / 3-hydroxybutyryl-CoA epimerase: fadJ; 3-hydroxyacyl-CoA dehydrogenase / enoyl-CoA hydratase / 3-hydroxybutyryl-CoA epimerase / enoyl-CoA isomerase: fadB.
19) (S)-3-Hydroxyoctanoyl-CoA <=> 3-Oxooctanoyl-CoA. (S)-3-Hydroxyoctanoyl-CoA + NAD+ <=> 3-Oxooctanoyl-CoA + NADH + H+ (R04745, EC 1.1.1.35). Catalysed by 3-hydroxyacyl-CoA dehydrogenase / enoyl-CoA hydratase / 3-hydroxybutyryl-CoA epimerase: fadJ; 3-hydroxyacyl-CoA dehydrogenase / enoyl-CoA hydratase / 3-hydroxybutyryl-CoA epimerase / enoyl-CoA isomerase: fadB.
20) 3-Oxooctanoyl-CoA <=> Hexanoyl-CoA + Acetyl-CoA. Hexanoyl-CoA + Acetyl-CoA <=> CoA + 3-Oxooctanoyl-CoA (R04747, EC 2.3.1.16). Catalysed by acetyl-CoA acyltransferase: fadA, fadI.
21) Hexanoyl-CoA => trans-Hex-2-enoyl-CoA. Hexanoyl-CoA + FAD <=> trans-Hex-2-enoyl-CoA + FADH2 (R04751, EC 1.3.99.-). Catalysed by acyl-CoA dehydrogenase: fadE.
22) trans-Hex-2-enoyl-CoA <=> (S)-Hydroxyhexanoyl-CoA. (S)-Hydroxyhexanoyl-CoA <=> trans-Hex-2-enoyl-CoA + H2O (R04749, EC 4.2.1.17). Catalysed by 3-hydroxyacyl-CoA dehydrogenase / enoyl-CoA hydratase / 3-hydroxybutyryl-CoA epimerase: fadJ; 3-hydroxyacyl-CoA dehydrogenase / enoyl-CoA hydratase / 3-hydroxybutyryl-CoA epimerase / enoyl-CoA isomerase: fadB.
23) (S)-Hydroxyhexanoyl-CoA <=> 3-Oxohexanoyl-CoA. (S)-Hydroxyhexanoyl-CoA + NAD+ <=> 3-Oxohexanoyl-CoA + NADH + H+ (R04748, EC 1.1.1.35). Catalysed by 3-hydroxyacyl-CoA dehydrogenase / enoyl-CoA hydratase / 3-hydroxybutyryl-CoA epimerase: fadJ; 3-hydroxyacyl-CoA dehydrogenase / enoyl-CoA hydratase / 3-hydroxybutyryl-CoA epimerase / enoyl-CoA isomerase: fadB.
24) 3-Oxohexanoyl-CoA <=> Butanoyl-CoA + Acetyl-CoA. Acetyl-CoA + Butanoyl-CoA <=> CoA + 3-Oxohexanoyl-CoA (R01177, EC 2.3.1.16). Catalysed by acetyl-CoA acyltransferase: fadA, fadI.
25) Butanoyl-CoA => Crotonoyl-CoA. Butanoyl-CoA + FAD <=> FADH2 + Crotonoyl-CoA (R01175, EC 1.3.99.-). Catalysed by acyl-CoA dehydrogenase: fadE.
26) Crotonoyl-CoA <=> (S)-3-Hydroxybutanoyl-CoA. (S)-3-Hydroxybutanoyl-CoA <=> Crotonoyl-CoA + H2O (R03026, EC 4.2.1.17). Catalysed by 3-hydroxyacyl-CoA dehydrogenase / enoyl-CoA hydratase / 3-hydroxybutyryl-CoA epimerase: fadJ; 3-hydroxyacyl-CoA dehydrogenase / enoyl-CoA hydratase / 3-hydroxybutyryl-CoA epimerase / enoyl-CoA isomerase: fadB.
27) (S)-3-Hydroxybutanoyl-CoA <=> Acetoacetyl-CoA. (S)-3-Hydroxybutanoyl-CoA + NAD+ <=> Acetoacetyl-CoA + NADH + H+ (R01975, EC 1.1.1.35). Catalysed by 3-hydroxyacyl-CoA dehydrogenase / enoyl-CoA hydratase / 3-hydroxybutyryl-CoA epimerase: fadJ; 3-hydroxyacyl-CoA dehydrogenase / enoyl-CoA hydratase / 3-hydroxybutyryl-CoA epimerase / enoyl-CoA isomerase: fadB.
28) Acetoacetyl-CoA <=> Acetyl-CoA. 2 Acetyl-CoA <=> CoA + Acetoacetyl-CoA (R00238, EC 2.3.1.16). Catalysed by acetyl-CoA acyltransferase: fadA, fadI.

## Further reactions
* Hexadecanoic acid <=> Palmitoyl-CoA. ATP + Hexadecanoic acid + CoA <=> AMP + Palmitoyl-CoA + Diphosphate (R01280, EC 6.2.1.3). Catalysed by long-chain-fatty-acid---CoA ligase: fadD (IG609_009575), IG609_017015.
* (S)-3-Hydroxybutanoyl-CoA <=> (R)-3-Hydroxybutanoyl-CoA (R03276, EC 5.1.2.3). Catalysed by 3-hydroxyacyl-CoA dehydrogenase / enoyl-CoA hydratase / 3-hydroxybutyryl-CoA epimerase: fadJ; 3-hydroxyacyl-CoA dehydrogenase / enoyl-CoA hydratase / 3-hydroxybutyryl-CoA epimerase / enoyl-CoA isomerase: fadB.
* Acyl-carrier protein + Long-chain fatty acid <=> Long-chain acyl-[acyl-carrier protein]. ATP + Long-chain fatty acid + Acyl-carrier protein <=> AMP + Diphosphate + Long-chain acyl-[acyl-carrier protein] (R01406, EC 6.2.1.20). Catalysed by acyl-[acyl-carrier-protein]-phospholipid O-acyltransferase / long-chain-fatty-acid--[acyl-carrier-protein] ligase: aas (IG609_016415).
* cis,cis-3,6-Dodecadienoyl-CoA <=> trans,cis-Lauro-2,6-dienoyl-CoA (R04756, EC 5.3.3.8). Catalysed by 3-hydroxyacyl-CoA dehydrogenase / enoyl-CoA hydratase / 3-hydroxybutyryl-CoA epimerase / enoyl-CoA isomerase: fadB.
* Primary alcohol <=> Aldehyde. Primary alcohol + NAD+ <=> Aldehyde + NADH + H+ (R00623, EC 1.1.1.1). Catalysed by S-(hydroxymethyl)glutathione dehydrogenase / alcohol dehydrogenase: IG609_007965; acetaldehyde dehydrogenase / alcohol dehydrogenase: adhE (IG609_009805).

## Modules complete in this genome
* beta-Oxidation, acyl-CoA synthesis (M00086)
* beta-Oxidation (M00087)
